A KEGG organism pathway
Organism: Providencia rustigianii (Prokaryotes > Bacteria > Enterobacteria > Providencia)
Projected from a reference pathway through KEGG orthologs, so not all of it need apply to this organism.

[Interactions and regulation (reference wiring, genes placed by orthology)]
- qseC_2 activates mprA, kdpE and qseF by phosphorylation.
- qseF indirectly represses expression of degS_1 and uhpA_1.
- mprA induces expression of flhD and flhC.
- mprA represses expression of degS_1 and uhpA_1.
- glrK activates qseF by phosphorylation.
- luxS_1/luxS_2 is linked to R-THMF (relation type not given).
- degS_1 activates uhpA_1 by phosphorylation.
- crp induces expression of zur.

[Genes]
- luxS_1 (NCTC6933_00997): S-ribosylhomocysteine lyase [K07173; EC 4.4.1.21]
- luxS_2 (NCTC6933_00998): S-ribosylhomocysteine lyase [K07173; EC 4.4.1.21]
- hfq (NCTC6933_03692): Host factor-I protein [K03666]
- trpE (NCTC6933_02000): Anthranilate synthase component 1 [K01657; EC 4.1.3.27]
- trpG_2 (NCTC6933_02001): Anthranilate synthase component II [K01658; EC 4.1.3.27]
- aroH (NCTC6933_00069): Phospho-2-dehydro-3-deoxyheptonate aldolase [K01626; EC 2.5.1.54]
- aroF (NCTC6933_01007): Phospho-2-dehydro-3-deoxyheptonate aldolase, Tyr-sensitive [K01626; EC 2.5.1.54]
- aroG_1 (NCTC6933_01129): Phospho-2-dehydro-3-deoxyheptonate aldolase, Phe-sensitive [K01626; EC 2.5.1.54]
- aroG_2 (NCTC6933_01652): Phospho-2-dehydro-3-deoxyheptonate aldolase, Phe-sensitive [K01626; EC 2.5.1.54]
- qseC_2 (NCTC6933_03671): Sensor protein qseC [K07645; EC 2.7.13.3]
- mprA (NCTC6933_03672): Mycobacterial persistence regulator A [K07666]
- glrK (NCTC6933_02528): Sensor histidine kinase GlrK [K07711; EC 2.7.13.3]
- qseF (NCTC6933_02526): Quorum-sensing regulator protein F [K07715]
- flhD (NCTC6933_01461): Flagellar transcriptional regulator FlhD [K02403]
- flhC (NCTC6933_01462): Flagellar transcriptional regulator FlhC [K02402]
- kdpE (NCTC6933_01090): KDP operon transcriptional regulatory protein KdpE [K07667]
- degS_1 (NCTC6933_02534): Sensor protein degS [K20263; EC 2.7.13.3]
- uhpA_1 (NCTC6933_02532): Transcriptional regulatory protein uhpA [K20264]
- gadB (NCTC6933_03859): Glutamate decarboxylase beta [K01580; EC 4.1.1.15]
- gadC (NCTC6933_03860): Extreme acid sensitivity protein [K20265]
- NCTC6933_00478: 2-aminoethylphosphonate ABC transporter substrate-binding protein [K02055]
- cysW_1 (NCTC6933_00475): Sulfate transport system permease protein CysW [K02053]
- ugpA_1 (NCTC6933_00476): sn-glycerol-3-phosphate transport system permease protein ugpA [K02054]
- potA_1 (NCTC6933_00474): Spermidine/putrescine import ATP-binding protein PotA [K02052]
- livJ (NCTC6933_03391): Leu/Ile/Val/Thr-binding protein precursor [K01999]
- livH (NCTC6933_03389): LIV-I protein H [K01997]
- NCTC6933_03388: leucine/isoleucine/valine transporter permease subunit [K01998]
- lptB_2 (NCTC6933_03387): Lipopolysaccharide export system ATP-binding protein LptB [K01995]
- livF (NCTC6933_03386): LIV-I protein F [K01996]
- NCTC6933_00419: taurine dioxygenase [K18315; EC 1.14.20.3]
- rcsA (NCTC6933_01440): Colanic acid capsular biosynthesis activation protein A [K07781]
- fadD (NCTC6933_01825): Long-chain-fatty-acid--CoA ligase [K01897; EC 6.2.1.3]
- NCTC6933_02778: Long-chain-fatty-acid--CoA ligase FadD15 [K01897; EC 6.2.1.3]
- crp (NCTC6933_00410): cAMP regulatory protein [K10914]
- zur (NCTC6933_00515): Zinc uptake regulation protein [K09823]
- ribA (NCTC6933_01983): GTP cyclohydrolase-2 [K01497; EC 3.5.4.25]
- ribD_1 (NCTC6933_00804): Riboflavin biosynthesis protein RibD [K11752; EC 3.5.4.26, 1.1.1.193]
- NCTC6933_02379: Uncharacterized protein conserved in bacteria [K09936]
- NCTC6933_03300: Uncharacterized protein conserved in bacteria [K09936]
- bepF (NCTC6933_00549): Efflux pump periplasmic linker BepF [K18306]
- bepE (NCTC6933_00548): Efflux pump membrane transporter BepE [K18307]
- mppA_1 (NCTC6933_01709): Periplasmic murein peptide-binding protein precursor [K15580]
- oppA_1 (NCTC6933_02019): Periplasmic oligopeptide-binding protein precursor [K15580]
- oppA_3 (NCTC6933_02021): Periplasmic oligopeptide-binding protein precursor [K15580]
- oppB (NCTC6933_02018): Oligopeptide transport system permease protein oppB [K15581]
- oppC (NCTC6933_02017): Oligopeptide transport system permease protein oppC [K15582]
- gsiA_6 (NCTC6933_02016): Glutathione import ATP-binding protein GsiA [K15583]
- gsiA_5 (NCTC6933_02015): Glutathione import ATP-binding protein GsiA [K10823]
- appA (NCTC6933_03255): Oligopeptide-binding protein AppA precursor [K02035]
- gsiC (NCTC6933_03254): Glutathione transport system permease protein gsiC [K02033]
- gsiD (NCTC6933_03253): Glutathione transport system permease protein gsiD [K02034]
- gsiA_7 (NCTC6933_03252): Glutathione import ATP-binding protein GsiA [K02031]
- yidC (NCTC6933_03970): Oxa1Ec [K03217]
- secE (NCTC6933_00442): Preprotein translocase subunit SecE [K03073]
- secG (NCTC6933_03636): Preprotein translocase band 1 subunit [K03075]
- secY_2 (NCTC6933_03800): preprotein translocase subunit SecY [K03076]
- yajC (NCTC6933_00800): preprotein translocase subunit YajC [K03210]
- secA (NCTC6933_02754): preprotein translocase subunit SecA [K03070; EC 7.4.2.8]
- ftsY (NCTC6933_03397): Cell division protein FtsY [K03110]
- secB (NCTC6933_03913): Protein-export protein SecB [K03071]
- ffh_1 (NCTC6933_01001): p48 [K03106; EC 3.6.5.4]
- NCTC6933_00863: Predicted integral membrane protein linked to a cation pump

The pathway described above: Quorum sensing - Providencia rustigianii
KEGG pathway prj02024
Class: Cellular Processes > Cellular community - prokaryotes
